AGORA2 Enterococcus faecalis ERR2221234: Butanoate metabolism
Organism: Enterococcus faecalis ERR2221234
3 reactions and 2 genes.

1. acetolactate decarboxylase, EC 4.1.1.5
   (S)-2-Acetolactate + H+ => (R)-Acetoin + CO2  (cytosol)
   Genes: ERR2221234.contigs.RAST.CDS.1508
   MetaNetX MNXR79588

2. acetoin dehydrogenase complex, EC 2.3.1.190
   (R)-Acetoin + CoA + NAD+ <=> Acetaldehyde + Acetyl-CoA + H+ + NADH  (cytosol)
   MetaNetX MNXR9077

3. Butyrate kinase, reversible, EC 2.7.2.7
   ATP + Butyrate <=> ADP + Butanoyl phosphate  (cytosol)
   Genes: ERR2221234.contigs.RAST.CDS.2164
   MetaNetX MNXR6040